Phosphatidylethanolamine biosynthesis in Urbifossiella limnaea

Class: Phospholipid metabolism. Proteins placed by automatic annotation (unreviewed entries).

Sub-pathway: phosphatidylethanolamine from CDP-diacylglycerol
Step 2 of 2: phosphatidylserine decarboxylase (EC 4.1.1.65). Genes: psd (ETAA1_01390, A0A517XLB4)
  a 1,2-diacyl-sn-glycero-3-phospho-L-serine + H(+) = a 1,2-diacyl-sn-glycero-3-phosphoethanolamine + CO2 [RHEA:20828]

Not placed at a step:
Other members. Genes: psd (ETAA1_57250, A0A517Y1U4)
